Naphthalene degradation in Mycolicibacterium canariasense
Subsystem of 228230.4 (emmamglass/ProbioticsAndWomensHealth), a genome-scale metabolic model of Mycolicibacterium canariasense. It holds 5 reactions and 27 genes.
The model file names no subsystems; reactions are grouped by the subsystem or pathway that their identifiers have in BiGG, VMH, KEGG or MetaCyc, so a group may be only a fragment of its pathway.
Gene identifiers with a prefix, such as mtea:DK419_23190, appear to be sequence matches in KEGG and can belong to other species.

reaction | equation | compartment | EC | gene rule | PMID
rxn04748_c: Salicylate,Nadh:Oxygen Oxidoreductase (1-Hydroxylating,Decarboxylating) | m-Cresotic acid + NADH + O2 + 2 H+ → 4-Methylcatechol + H2O + NAD + CO2 | cytosol | 1.14.13.1 | mtea:DK419_23190 or rfo:REIFOR_01293 or psee:FRP1_25465 or mprt:ET475_03595 or mtun:MTUNDRAET4_0963 or splu:LK06_030470 | -
rxn04724_c: Salicylate,Nadh:Oxygen Oxidoreductase (1-Hydroxylating,Decarboxylating) | 3-Methylsalicylate + NADH + O2 + 2 H+ → 3-Methylcatechol + H2O + NAD + CO2 | cytosol | 1.14.13.1 | mtea:DK419_23190 or rfo:REIFOR_01293 or psee:FRP1_25465 or mprt:ET475_03595 or mtun:MTUNDRAET4_0963 or splu:LK06_030470 | -
rxn04745_c: Salicylate,Nadh:Oxygen Oxidoreductase (1-Hydroxylating,Decarboxylating) | 4-Hydroxymethylsalicylate + NADH + O2 + 2 H+ → 4-Hydroxymethylcatechol + H2O + NAD + CO2 | cytosol | 1.14.13.1 | mtea:DK419_23190 or rfo:REIFOR_01293 or psee:FRP1_25465 or mprt:ET475_03595 or mtun:MTUNDRAET4_0963 or splu:LK06_030470 | -
rxn31891_c: Alcohol:Nad+ Oxidoreductase | (2-Naphthyl)methanol + NAD ⇌ 2-Naphthaldehyde + NADH + H+ | cytosol | 1.1.1.1 | myn:MyAD_01480 or leif:HF024_06115 or euz:DVS28_a4507 or msm:MSMEG_0127 or reh:H16_B1699 or lpl:lp_0082 or myv:G155_05085 or msa:Mycsm_03293 or bxe:Bxe_B2518 or rop:ROP_33600 or msm:MSMEG_6616 or mdr:MDOR_25280 or msm:MSMEG_1138 or bts:Btus_1061 or pca:Pcar_2506 or mhas:MHAS_03650 or mmi:MMAR_4911 or bul:BW21_1944 or tuz:TUZN_2066 or mdx:BTO20_12475 or mfj:MFLOJ_18620 | -
rxn04726_c: 1-Hydroxymethylnaphthalene:Nad+ Oxidoreductase | 1-Naphthalenemethanol + NAD ⇌ 1-Naphthaldehyde + NADH + H+ | cytosol | 1.1.1.1 | myn:MyAD_01480 or leif:HF024_06115 or euz:DVS28_a4507 or msm:MSMEG_0127 or reh:H16_B1699 or lpl:lp_0082 or myv:G155_05085 or msa:Mycsm_03293 or bxe:Bxe_B2518 or rop:ROP_33600 or msm:MSMEG_6616 or mdr:MDOR_25280 or msm:MSMEG_1138 or bts:Btus_1061 or pca:Pcar_2506 or mhas:MHAS_03650 or mmi:MMAR_4911 or bul:BW21_1944 or tuz:TUZN_2066 or mdx:BTO20_12475 or mfj:MFLOJ_18620 | -